Organism: Homo sapiens
Modification: phosphorylation
Evidence: text mining, prediction, high-throughput screens or automatic expansion of pathway diagrams; not curated as such by hand; the effect may be indirect

Proteins and sites reported downstream:
1. GSK3B: Ser9 [Sparser; PMID 21996745]

Upstream protein: LMTK2
Protein name: Serine/threonine-protein kinase LMTK2